1,6-anhydro-N-acetylmuramate degradation in Gloeomargarita lithophora Alchichica-D10

Class: Amino-sugar metabolism. Proteins placed by automatic annotation (unreviewed entries).

Member: anhydro-N-acetylmuramic acid kinase (EC 2.7.1.170). Genes: anmK (GlitD10_2724, A0A1J0AGQ3)
  1,6-anhydro-N-acetyl-beta-muramate + ATP + H2O = N-acetyl-D-muramate 6-phosphate + ADP + H(+) [RHEA:24952]
